One subsystem of EMBL GEMs Oceanobacillus oncorhynchi Oc5, a genome-scale metabolic model of Oceanobacillus oncorhynchi Oc5: 108 reactions and 136 genes.
The model file names no subsystems; reactions are grouped by the subsystem or pathway that their identifiers have in BiGG, VMH, KEGG or MetaCyc, so a group may be only a fragment of its pathway.

reaction | equation | compartment | EC | gene rule | PMID
2  hydroxymethyl phenol transport inout via proton symport | H+ [extracellular space] + 2 Hydroxymethyl phenol [extracellular space] <-> H+ [cytosol] + 2 Hydroxymethyl phenol [cytosol] | several | - | - | -
L arabinitol transport via passive diffusion | L Arabinitol [extracellular space] <-> L Arabinitol [cytosol] | several | - | - | -
N-Acetyl-D-glucosamine transport via PEP:Pyr PTS | Phosphoenolpyruvate [cytosol] + N-Acetyl-D-glucosamine [extracellular space] -> N-Acetyl-D-glucosamine 6-phosphate [cytosol] + Pyruvate [cytosol] | several | - | WP_042532404.1 | -
Adenosine transport in via proton symport | Adenosine [extracellular space] + H+ [extracellular space] -> Adenosine [cytosol] + H+ [cytosol] | several | - | WP_042533764.1 | -
L-arabinose transport via proton symport | L-Arabinose [extracellular space] + H+ [extracellular space] <-> L-Arabinose [cytosol] + H+ [cytosol] | several | - | WP_042533532.1 | -
Arbutin transport via PEPPyr PTS | Phosphoenolpyruvate [cytosol] + Arbutin [extracellular space] -> Arbutin 6-phosphate [cytosol] + Pyruvate [cytosol] | several | - | WP_042530432.1 and WP_042530665.1 and WP_042535638.1 | -
R R  butanediol transport | R R 2 3 Butanediol [cytosol] <-> R R 2 3 Butanediol [extracellular space] | several | - | - | -
Butanesulfonate transport via ABC system | ATP [cytosol] + H2O [cytosol] + Butanesulfonate [extracellular space] -> ADP [cytosol] + H+ [cytosol] + Phosphate [cytosol] + Butanesulfonate [cytosol] | several | - | WP_042531566.1 and WP_042531570.1 and WP_042531703.1 | -
Calcium efflux  via ABC system | ATP [cytosol] + Calcium [cytosol] + H2O [cytosol] -> ADP [cytosol] + H+ [cytosol] + Phosphate [cytosol] + Calcium [extracellular space] | several | 3.6.3, 3.6.3.8 | WP_042535128.1 | -
Calcium transport inout via proton antiporter | Calcium [cytosol] + H+ [extracellular space] <-> H+ [cytosol] + Calcium [extracellular space] | several | - | WP_042532839.1 | -
Cadmium transport out via ABC system | ATP [cytosol] + Cadmium [cytosol] + H2O [cytosol] -> ADP [cytosol] + H+ [cytosol] + Phosphate [cytosol] + Cadmium [extracellular space] | several | 3.6.3.46 | WP_042530602.1 or WP_042532735.1 | -
Cadminum transport out via antiport | Cadmium [cytosol] + H+ [extracellular space] + Potassium [extracellular space] -> H+ [cytosol] + Potassium [cytosol] + Cadmium [extracellular space] | several | - | WP_042533195.1 | -
Cellobiose transport via PEP:Pyr PTS | Phosphoenolpyruvate [cytosol] + Cellobiose [extracellular space] -> Pyruvate [periplasm] + 6pgg c [cytosol] | several | - | WP_052484970.1 or (WP_042531393.1 and WP_042531523.1) | -
Choline transport via ABC system | ATP [cytosol] + H2O [cytosol] + Choline [extracellular space] -> ADP [cytosol] + Choline [cytosol] + H+ [cytosol] + Phosphate [cytosol] | several | - | (WP_042533810.1 and WP_042533812.1) or (WP_042533929.1 and WP_042533930.1 and WP_042533932.1 and WP_042533934.1) | -
Citrate transport in via Ni complex | Citrate [extracellular space] + H+ [extracellular space] + Nickel [extracellular space] -> Citrate [cytosol] + H+ [cytosol] + Nickel [cytosol] | several | - | - | -
Cobalt transport via ABC system | ATP [cytosol] + H2O [cytosol] + Co2+ [extracellular space] -> ADP [cytosol] + Co2+ [cytosol] + H+ [cytosol] + Phosphate [cytosol] | several | - | (WP_042529196.1 and WP_042529198.1) or (WP_042530833.1 and WP_042530834.1 and WP_042530836.1) | -
L-carnitine transport via ABC system | ATP [cytosol] + H2O [cytosol] + L-Carnitine [extracellular space] -> ADP [cytosol] + L-Carnitine [cytosol] + H+ [cytosol] + Phosphate [cytosol] | several | - | (WP_042533810.1 and WP_042533812.1) or (WP_042533929.1 and WP_042533930.1 and WP_042533932.1 and WP_042533934.1) | -
Cytosine transport in via proton symport | Cytosine [extracellular space] + H+ [extracellular space] -> Cytosine [cytosol] + H+ [cytosol] | several | - | WP_042528936.1 or WP_042529547.1 | -
Copper export via ATPase | ATP [cytosol] + Cu2+ [cytosol] + H2O [cytosol] -> ADP [cytosol] + H+ [cytosol] + Phosphate [cytosol] + Cu2+ [extracellular space] | several | 3.6.3.4 | WP_042533236.1 or WP_042533284.1 | -
Cytidine transport in via proton symport | Cytidine [extracellular space] + H+ [extracellular space] -> Cytidine [cytosol] + H+ [cytosol] | several | - | WP_042533764.1 | -
Diacetyl transport out via proton antiport | H+ [extracellular space] + Diacetyl [cytosol] -> H+ [cytosol] + Diacetyl [extracellular space] | several | - | - | -
D-alanine transport via proton symport | D-Alanine [extracellular space] + H+ [extracellular space] <-> D-Alanine [cytosol] + H+ [cytosol] | several | - | WP_042529938.1 or WP_042533560.1 or WP_084612906.1 | -
Dipeptide transport via ABC system  cgly | ATP [cytosol] + H2O [cytosol] + Cys-Gly [extracellular space] -> ADP [cytosol] + Cys-Gly [cytosol] + H+ [cytosol] + Phosphate [cytosol] | several | - | WP_042529520.1 and WP_042529522.1 and WP_042529525.1 and WP_042529527.1 | -
D-serine transport via proton symport | H+ [extracellular space] + D-Serine [extracellular space] <-> H+ [cytosol] + D-Serine [cytosol] | several | - | WP_084612906.1 | -
Ethanesulfonate transport via ABC system | ATP [cytosol] + H2O [cytosol] + Ethanesulfonate [extracellular space] -> ADP [cytosol] + H+ [cytosol] + Phosphate [cytosol] + Ethanesulfonate [cytosol] | several | - | WP_042531566.1 and WP_042531570.1 and WP_042531703.1 | -
Iron (II) transport via ABC system | ATP [cytosol] + H2O [cytosol] + Fe2+ [extracellular space] -> ADP [cytosol] + Fe2+ [cytosol] + H+ [cytosol] + Phosphate [cytosol] | several | - | WP_042532811.1 or WP_042534378.1 | -
Ferric iron uptake, plasma membrane | Fe3+ [extracellular space] -> Fe3+ [cytosol] | several | - | - | -
Folate transport via proton simport | H+ [extracellular space] + Folate [extracellular space] <-> H+ [cytosol] + Folate [cytosol] | several | - | - | -
D-fructose transport via PEP:Pyr PTS | Phosphoenolpyruvate [cytosol] + D-Fructose [extracellular space] -> D-Fructose 1-phosphate [cytosol] + Pyruvate [cytosol] | several | - | WP_084612947.1 or (WP_042528813.1 and WP_042528815.1) or (WP_042530432.1 and WP_042530665.1 and WP_084612947.1) | -
Fumarate reversible transport via symport | Fumarate [extracellular space] + H+ [extracellular space] <-> Fumarate [cytosol] + H+ [cytosol] | several | - | WP_042530467.1 or WP_042535401.1 | -
D galactose transport in via proton symport | D-Galactose [extracellular space] + H+ [extracellular space] -> D-Galactose [cytosol] + H+ [cytosol] | several | - | WP_042531578.1 or WP_042533532.1 | -
Galactitol transport via PEP:Pyr PTS | Phosphoenolpyruvate [cytosol] + Galactitol [extracellular space] -> Galactitol 1-phosphate [cytosol] + Pyruvate [cytosol] | several | - | WP_042529861.1 and WP_042529862.1 and WP_042529864.1 | -
D-galacturonate transport via proton symport, reversible | D-Galacturonate [extracellular space] + H+ [extracellular space] <-> D-Galacturonate [cytosol] + H+ [cytosol] | several | - | WP_042533516.1 | -
Gamma butyrobetaine transport in via ABC system | ATP [cytosol] + H2O [cytosol] + Gamma-butyrobetaine [extracellular space] -> ADP [cytosol] + Gamma-butyrobetaine [cytosol] + H+ [cytosol] + Phosphate [cytosol] | several | - | WP_042533929.1 and WP_042533930.1 and WP_042533932.1 and WP_042533934.1 | -
D-glucose transport via ABC system | ATP [cytosol] + H2O [cytosol] + D-Glucose [extracellular space] -> ADP [cytosol] + D-Glucose [cytosol] + H+ [cytosol] + Phosphate [cytosol] | several | 3.6.3.17 | WP_042530103.1 and WP_042531602.1 and WP_042535775.1 | -
D gluconate transport via proton symport | H+ [extracellular space] + D Gluconate [extracellular space] -> H+ [cytosol] + D Gluconate [cytosol] | several | - | WP_042533557.1 or WP_042535461.1 | -
D-gluconate transport via proton symport, reversible | D-Gluconate [extracellular space] + H+ [extracellular space] <-> D-Gluconate [cytosol] + H+ [cytosol] | several | - | WP_042533557.1 or WP_042535459.1 or WP_042535461.1 | -
D-glucose transport via PEP:Pyr PTS | Phosphoenolpyruvate [cytosol] + D-Glucose [extracellular space] -> D-Glucose 6-phosphate [cytosol] + Pyruvate [cytosol] | several | - | (WP_042530090.1 and WP_042530432.1 and WP_042530665.1) or (WP_042530090.1 and WP_042531333.1 and WP_042531908.1) | -
D-glucuronate transport via proton symport, reversible | D-Glucuronate [extracellular space] + H+ [extracellular space] <-> D-Glucuronate [cytosol] + H+ [cytosol] | several | - | WP_042533516.1 | -
L-glutamine transport via ABC system | ATP [cytosol] + H2O [cytosol] + L-Glutamine [extracellular space] -> ADP [cytosol] + L-Glutamine [cytosol] + H+ [cytosol] + Phosphate [cytosol] | several | 3.6.3.21 | WP_042533663.1 and WP_042533664.1 and WP_042533665.1 | -
L glutamate transport via proton symport  reversible | L-Glutamate [extracellular space] + H+ [extracellular space] <-> L-Glutamate [cytosol] + H+ [cytosol] | several | - | WP_042528609.1 or WP_042531272.1 or WP_042535649.1 | -
Na+/glutamate symport | L-Glutamate [extracellular space] + Sodium [extracellular space] -> L-Glutamate [cytosol] + Sodium [cytosol] | several | - | WP_042528609.1 or WP_042529918.1 or WP_042531249.1 | -
Glycine betaine transport via ABC system | ATP [cytosol] + H2O [cytosol] + Glycine betaine [extracellular space] -> ADP [cytosol] + Glycine betaine [cytosol] + H+ [cytosol] + Phosphate [cytosol] | several | - | (WP_042533810.1 and WP_042533812.1) or (WP_042528725.1 and WP_042528727.1 and WP_042528729.1) or (WP_042528725.1 and WP_042528727.1 and WP_042536113.1) or (WP_042533929.1 and WP_042533930.1 and WP_042533932.1 and WP_042533934.1) | -
Glycine betaine transport via proton symport, reversible | Glycine betaine [extracellular space] + H+ [extracellular space] <-> Glycine betaine [cytosol] + H+ [cytosol] | several | - | WP_042533262.1 or WP_042534374.1 or WP_042535262.1 | -
Sn-Glycerol 3-phosphate transport via ABC system | ATP [cytosol] + H2O [cytosol] + Glycerol 3-phosphate [extracellular space] -> ADP [cytosol] + Glycerol 3-phosphate [cytosol] + H+ [cytosol] + Phosphate [cytosol] | several | 3.6.3.20 | (WP_042531606.1 and WP_052485112.1 and WP_084613020.1) or (WP_042530138.1 and WP_042530140.1 and WP_042530142.1 and WP_042534664.1) | -
Glycogen transport in | Glycogen [extracellular space] -> Glycogen [cytosol] | several | - | - | -
Glycerol transport via uniport (facilitated diffusion) | Glycerol [extracellular space] -> Glycerol [cytosol] | several | - | WP_042531887.1 | -
Hexadecanoate transport via proton symport | H+ [periplasm] + Hexadecanoate (n-C16:0) [periplasm] -> H+ [cytosol] + Hexadecanoate (n-C16:0) [cytosol] | several | - | WP_042529490.1 | -
Hexanesulfonate transport via ABC system | ATP [cytosol] + H2O [cytosol] + Hexanesulfonate [extracellular space] -> ADP [cytosol] + H+ [cytosol] + Phosphate [cytosol] + Hexanesulfonate [cytosol] | several | - | WP_042531566.1 and WP_042531570.1 and WP_042531703.1 | -
Mercury transport | Hg2+ [extracellular space] <-> Hg2+ [cytosol] | several | - | WP_042533165.1 | -
Hydroquinone transport inout via proton symport | H+ [extracellular space] + Hydroquinone [extracellular space] <-> H+ [cytosol] + Hydroquinone [cytosol] | several | - | - | -
Indoleacetaldehyde transport  extracellular | Indole 3 acetaldehyde [cytosol] <-> Indole 3 acetaldehyde [extracellular space] | several | - | - | -
L isoleucine reversible transport via proton symport | H+ [extracellular space] + L-Isoleucine [extracellular space] <-> H+ [cytosol] + L-Isoleucine [cytosol] | several | - | WP_042531949.1 or (WP_042530872.1 and WP_042530874.1) | -
Inosine transport in via proton symport | H+ [extracellular space] + Inosine [extracellular space] -> H+ [cytosol] + Inosine [cytosol] | several | - | - | -
Isethionate transport via ABC system | ATP [cytosol] + H2O [cytosol] + Isethionate [extracellular space] -> ADP [cytosol] + H+ [cytosol] + Phosphate [cytosol] + Isethionate [cytosol] | several | - | WP_042531566.1 and WP_042531570.1 and WP_042531703.1 | -
Potassium transport via uniport (facilitated diffusion) | Potassium [extracellular space] -> Potassium [cytosol] | several | - | WP_042530675.1 | -
Lactose transport via ABC system (import) | ATP [cytosol] + H2O [cytosol] + Lactose [extracellular space] -> ADP [cytosol] + H+ [cytosol] + Lactose [cytosol] + Phosphate [cytosol] | several | - | WP_042529001.1 and WP_042529005.1 and WP_084613013.1 | -
Cysteate transport via ABC system | ATP [cytosol] + H2O [cytosol] + L-Cysteate [extracellular space] -> ADP [cytosol] + H+ [cytosol] + Phosphate [cytosol] + L-Cysteate [cytosol] | several | - | WP_042531566.1 and WP_042531570.1 and WP_042531703.1 | -
L leucine reversible transport via proton symport | H+ [extracellular space] + L-Leucine [extracellular space] <-> H+ [cytosol] + L-Leucine [cytosol] | several | - | WP_042531949.1 or (WP_042530872.1 and WP_042530874.1) | -
L lysine transport out via proton antiport reversible | L-Lysine [cytosol] + H+ [extracellular space] -> H+ [cytosol] + L-Lysine [extracellular space] | several | - | WP_042532892.1 | -
Malate HNa lactate antiporter | L-Lactate [cytosol] + Sodium [cytosol] + 2 H+ [extracellular space] + L-Malate [extracellular space] -> 2 H+ [cytosol] + L-Malate [cytosol] + L-Lactate [extracellular space] + Sodium [extracellular space] | several | - | WP_042531187.1 | -
L malate reversible transport via proton symport | H+ [extracellular space] + L-Malate [extracellular space] <-> H+ [cytosol] + L-Malate [cytosol] | several | - | WP_042530467.1 or WP_042535401.1 | -
Maltose transport via ABC system | ATP [cytosol] + H2O [cytosol] + Maltose [extracellular space] -> ADP [cytosol] + H+ [cytosol] + Maltose [cytosol] + Phosphate [cytosol] | several | 3.6.3.19 | (WP_042530103.1 and WP_042531602.1 and WP_042535775.1) or (WP_042531641.1 and WP_042531643.1 and WP_042531645.1) or (WP_042530138.1 and WP_042530140.1 and WP_042530142.1 and WP_042534664.1) | -
MALTHPabc | ATP [cytosol] + H2O [cytosol] + Maltoheptaose [extracellular space] -> ADP [cytosol] + H+ [cytosol] + Maltoheptaose [cytosol] + Phosphate [cytosol] | several | - | WP_042530103.1 and WP_042531602.1 and WP_042535775.1 | -
Maltose transport via PEP:Pyr PTS | Phosphoenolpyruvate [cytosol] + Maltose [extracellular space] -> Maltose 6'-phosphate [cytosol] + Pyruvate [cytosol] | several | - | WP_042530432.1 and WP_042530665.1 and WP_042531362.1 | -
MAN1P transport inout via proton symport | H+ [extracellular space] + D-Mannose 1-phosphate [extracellular space] <-> H+ [cytosol] + D-Mannose 1-phosphate [cytosol] | several | - | - | -
D-mannose transport via PEP:Pyr PTS | Phosphoenolpyruvate [cytosol] + D-Mannose [extracellular space] -> D-Mannose 6-phosphate [cytosol] + Pyruvate [cytosol] | several | - | WP_042528815.1 or (WP_042529027.1 and WP_042530432.1 and WP_042530665.1) | -
L-methionine transport via ABC system | ATP [cytosol] + H2O [cytosol] + L-Methionine [extracellular space] -> ADP [cytosol] + H+ [cytosol] + L-Methionine [cytosol] + Phosphate [cytosol] | several | - | (WP_042529174.1 and WP_042531942.1 and WP_042531945.1) or (WP_042530555.1 and WP_042530557.1 and WP_042530558.1) | -
L methionine S oxide transport via ABC system | ATP [cytosol] + H2O [cytosol] + L Methionine S oxide [extracellular space] -> ADP [cytosol] + H+ [cytosol] + Phosphate [cytosol] + L Methionine S oxide [cytosol] | several | - | WP_042530555.1 and WP_042530557.1 and WP_042530558.1 | -
Magnesium transport in/out via permease (no H+) | Magnesium [extracellular space] -> Magnesium [cytosol] | several | - | WP_042531430.1 or WP_042535423.1 | -
Manganese transport via ABC system | ATP [cytosol] + H2O [cytosol] + Mn2+ [extracellular space] -> ADP [cytosol] + H+ [cytosol] + Mn2+ [cytosol] + Phosphate [cytosol] | several | 3.6.3.35 | (WP_042530533.1 and WP_042530535.1) or (WP_042528671.1 and WP_042528672.1 and WP_042528674.1 and WP_042528676.1) | -
Mannitol transport via PEP:Pyr PTS | Phosphoenolpyruvate [cytosol] + D-Mannitol [extracellular space] -> D-Mannitol 1-phosphate [cytosol] + Pyruvate [cytosol] | several | - | WP_042530064.1 and WP_042530432.1 and WP_042530665.1 | -
Manganese transport in via proton symport | H+ [extracellular space] + Mn2+ [extracellular space] -> H+ [cytosol] + Mn2+ [cytosol] | several | - | WP_042532261.1 or WP_042532339.1 | -
Methanesulfonate transport via ABC system | ATP [cytosol] + H2O [cytosol] + Methanesulfonate [extracellular space] -> ADP [cytosol] + H+ [cytosol] + Methanesulfonate [cytosol] + Phosphate [cytosol] | several | - | WP_042531566.1 and WP_042531570.1 and WP_042531703.1 | -
Sodium proton antiporter (H:NA is 2) | Sodium [cytosol] + 2 H+ [extracellular space] -> 2 H+ [cytosol] + Sodium [extracellular space] | several | - | WP_042536167.1 | -
Ammonia ireversible transport (periplasm) | H+ [periplasm] + Ammonium [periplasm] -> H+ [cytosol] + Ammonium [cytosol] | several | - | WP_042535445.1 | -
O-antigen unit (O5) translocase | H+ [periplasm] + Undecaprenyl diphosphate galactose-rhamnose-mannose-abequose-acetyl [cytosol] -> H+ [cytosol] + Undecaprenyl diphosphate galactose-rhamnose-mannose-abequose-acetyl [periplasm] | several | - | - | -
O-antigen unit (O5) translocase | Undecaprenyl diphosphate galactose-rhamnose-mannose-abequose-acetyl [periplasm] -> Undecaprenyl diphosphate galactose-rhamnose-mannose-abequose-acetyl [extracellular space] | several | - | - | -
Octadecanoate transport via proton symport | H+ [periplasm] + Octadecanoate (n-C18:0) [periplasm] -> H+ [cytosol] + Octadecanoate (n-C18:0) [cytosol] | several | - | - | -
Phosphate transport via ABC system | ATP [cytosol] + H2O [cytosol] + Phosphate [extracellular space] -> ADP [cytosol] + H+ [cytosol] + 2 Phosphate [cytosol] | several | 3.6.3.27 | WP_042529204.1 and WP_042529206.1 and WP_042529208.1 and WP_042529210.1 | -
Phosphate transport in/out via three Na+ symporter | 3 Sodium [extracellular space] + Phosphate [extracellular space] -> 3 Sodium [cytosol] + Phosphate [cytosol] | several | - | WP_042534789.1 | -
L-proline transport via ABC system | ATP [cytosol] + H2O [cytosol] + L-Proline [extracellular space] -> ADP [cytosol] + H+ [cytosol] + Phosphate [cytosol] + L-Proline [cytosol] | several | - | (WP_042533810.1 and WP_042533812.1) or (WP_042528725.1 and WP_042528727.1 and WP_042528729.1) | -
Raffinose transport in via proton symport | H+ [extracellular space] + Raffinose [extracellular space] -> H+ [cytosol] + Raffinose [cytosol] | several | - | - | -
D-ribose transport via ABC system | ATP [cytosol] + H2O [cytosol] + D-Ribose [extracellular space] -> ADP [cytosol] + H+ [cytosol] + Phosphate [cytosol] + D-Ribose [cytosol] | several | 3.6.3.17 | WP_042530103.1 and WP_042531602.1 and WP_042535775.1 | -
Riboflavin transport in via proton symport | H+ [extracellular space] + Riboflavin [extracellular space] -> H+ [cytosol] + Riboflavin [cytosol] | several | - | WP_042530680.1 | -
Salicin transport via PEP:Pyr PTS | Phosphoenolpyruvate [cytosol] + Salicin [extracellular space] -> Pyruvate [cytosol] + Salicin 6-phosphate [cytosol] | several | - | WP_042530432.1 and WP_042530665.1 and WP_042535638.1 | -
Sulfate transport in via proton symport | H+ [extracellular space] + Sulfate [extracellular space] -> H+ [cytosol] + Sulfate [cytosol] | several | - | WP_042530575.1 or WP_084613033.1 | -
Spermidine transport via ABC system | ATP [cytosol] + H2O [cytosol] + Spermidine [extracellular space] -> ADP [cytosol] + H+ [cytosol] + Phosphate [cytosol] + Spermidine [cytosol] | several | 3.6.3.31 | - | -
Sulfur diffusion | Sulfur [extracellular space] <-> Sulfur [cytosol] | several | - | none (spontaneous) | -
Sucrose transport via PEP:Pyr PTS | Phosphoenolpyruvate [cytosol] + Sucrose [extracellular space] -> Pyruvate [cytosol] + Sucrose 6-phosphate [cytosol] | several | - | WP_042529123.1 or (WP_042530432.1 and WP_042530665.1 and WP_042533685.1) | -
Sulfoacetate transport via ABC system | ATP [cytosol] + H2O [cytosol] + Sulfoacetate [extracellular space] -> ADP [cytosol] + H+ [cytosol] + Phosphate [cytosol] + Sulfoacetate [cytosol] | several | - | WP_042531566.1 and WP_042531570.1 and WP_042531703.1 | -
Tartrate/succinate antiporter | Succinate [cytosol] + L-tartrate [extracellular space] <-> L-tartrate [cytosol] + Succinate [extracellular space] | several | - | - | -
Taurine transport via ABC system | ATP [cytosol] + H2O [cytosol] + Taurine [extracellular space] -> ADP [cytosol] + H+ [cytosol] + Phosphate [cytosol] + Taurine [cytosol] | several | 3.6.3.36 | WP_042531566.1 and WP_042531570.1 and WP_042531703.1 | -
Thymidine transport in via proton symport | H+ [extracellular space] + Thymidine [extracellular space] -> H+ [cytosol] + Thymidine [cytosol] | several | - | WP_042533764.1 | -
Thymine transport inout via proton symport | H+ [extracellular space] + Thymine [extracellular space] <-> H+ [cytosol] + Thymine [cytosol] | several | - | - | -
Trehalose  transport via ABC system | ATP [cytosol] + H2O [cytosol] + Trehalose [extracellular space] -> ADP [cytosol] + H+ [cytosol] + Phosphate [cytosol] + Trehalose [cytosol] | several | - | WP_042530103.1 and WP_042531602.1 and WP_042535775.1 | -
Trehalose transport via PEP:Pyr PTS | Phosphoenolpyruvate [cytosol] + Trehalose [extracellular space] -> Pyruvate [cytosol] + Alpha,alpha'-Trehalose 6-phosphate [cytosol] | several | 2.7.1.69 | - | -
L tryptophan reversible transport via proton symport | H+ [extracellular space] + L-Tryptophan [extracellular space] <-> H+ [cytosol] + L-Tryptophan [cytosol] | several | - | WP_042534635.1 | -
Uracil transport in via proton symport | H+ [extracellular space] + Uracil [extracellular space] -> H+ [cytosol] + Uracil [cytosol] | several | - | WP_042532198.1 or WP_042535578.1 | -
Urate permease | H+ [extracellular space] + Urate [extracellular space] <-> H+ [cytosol] + Urate [cytosol] | several | - | WP_042533724.1 | -
L valine reversible transport via proton symport | H+ [extracellular space] + L-Valine [extracellular space] <-> H+ [cytosol] + L-Valine [cytosol] | several | - | WP_042531949.1 or (WP_042530872.1 and WP_042530874.1) | -
Xanthine transport in via proton symport | H+ [extracellular space] + Xanthine [extracellular space] -> H+ [cytosol] + Xanthine [cytosol] | several | - | WP_042533724.1 or WP_084612904.1 | -
D-xylose transport via ABC system | ATP [cytosol] + H2O [cytosol] + D-Xylose [extracellular space] -> ADP [cytosol] + H+ [cytosol] + Phosphate [cytosol] + D-Xylose [cytosol] | several | - | WP_042530103.1 and WP_042531602.1 and WP_042535775.1 | -
D-xylose transport in via proton symport | H+ [extracellular space] + D-Xylose [extracellular space] -> H+ [cytosol] + D-Xylose [cytosol] | several | - | WP_042531578.1 or WP_042531766.1 or WP_042533532.1 | -
Nitrite transport in via proton symport, reversible | H+ [extracellular space] + Nitrite [extracellular space] <-> H+ [cytosol] + Nitrite [cytosol] | several | - | WP_042530469.1 | -
Nitrite transport out via proton antiport | Nitrite [cytosol] + H+ [extracellular space] -> H+ [cytosol] + Nitrite [extracellular space] | several | - | WP_042529794.1 | -
Zinc transport out via antiport | Zinc [cytosol] + H+ [extracellular space] + Potassium [extracellular space] -> H+ [cytosol] + Potassium [cytosol] + Zinc [extracellular space] | several | - | WP_042533195.1 | -
Zinc transport via ABC system | ATP [cytosol] + H2O [cytosol] + Zinc [extracellular space] -> ADP [cytosol] + H+ [cytosol] + Phosphate [cytosol] + Zinc [cytosol] | several | 3.6.3.5 | WP_042530533.1 and WP_042530535.1 | -

Subsystem: Transport